# O-Antigen nucleotide sugar biosynthesis - Immundisolibacter cernigliae
KEGG pathway gbi00541
Organism: Immundisolibacter cernigliae (Prokaryotes > Bacteria > other Gammaproteobacteria > Immundisolibacter)
The steps and any description are KEGG's general ones. This genome's genes are matched to them by orthology.
Class: Metabolism > Glycan biosynthesis and metabolism

## ADP-LDmanHep biosynthesis, sedoheptulose-7P => ADP-LDmanHep (module M00064, complete in this genome)
(1) Sedoheptulose 7-phosphate <=> D-glycero-beta-D-manno-Heptose 7-phosphate (R05645, EC 5.3.1.28). Catalysed by D-sedoheptulose 7-phosphate isomerase: PG2T_08615.
(2) D-glycero-beta-D-manno-Heptose 7-phosphate => D-glycero-beta-D-manno-Heptose 1,7-bisphosphate. ATP + D-glycero-beta-D-manno-Heptose 7-phosphate <=> ADP + D-glycero-beta-D-manno-Heptose 1,7-bisphosphate (R05646, EC 2.7.1.167). Catalysed by D-glycero-beta-D-manno-heptose-7-phosphate kinase: PG2T_12975.
(3) D-glycero-beta-D-manno-Heptose 1,7-bisphosphate => D-glycero-beta-D-manno-Heptose 1-phosphate. D-glycero-beta-D-manno-Heptose 1,7-bisphosphate + H2O <=> D-glycero-beta-D-manno-Heptose 1-phosphate + Orthophosphate (R05647, EC 3.1.3.82). Catalysed by D-glycero-D-manno-heptose 1,7-bisphosphate phosphatase: PG2T_10165.
(4) D-glycero-beta-D-manno-Heptose 1-phosphate => ADP-D-glycero-beta-D-manno-heptose. ATP + D-glycero-beta-D-manno-Heptose 1-phosphate <=> Diphosphate + ADP-D-glycero-beta-D-manno-heptose (R05644, EC 2.7.7.70). Catalysed by D-glycero-beta-D-manno-heptose 1-phosphate adenylyltransferase: PG2T_08610.
(5) ADP-D-glycero-beta-D-manno-heptose <=> ADP-L-glycero-beta-D-manno-heptose (R05176, EC 5.1.3.20). Catalysed by ADP-L-glycero-D-manno-heptose 6-epimerase: PG2T_12980.

## CMP-KDO biosynthesis, ribulose-5P => CMP-KDO (module M00063, complete in this genome)
(1) D-Ribulose 5-phosphate <=> D-Arabinose 5-phosphate. D-Arabinose 5-phosphate <=> D-Ribulose 5-phosphate (R01530, EC 5.3.1.13). Catalysed by arabinose-5-phosphate isomerase: PG2T_12340.
(2) D-Arabinose 5-phosphate => 3-Deoxy-D-manno-octulosonate 8-phosphate. 3-Deoxy-D-manno-octulosonate 8-phosphate + Orthophosphate <=> Phosphoenolpyruvate + D-Arabinose 5-phosphate + H2O (R03254, EC 2.5.1.55). Catalysed by 2-dehydro-3-deoxyphosphooctonate aldolase (KDO 8-P synthase): PG2T_01945.
(3) 3-Deoxy-D-manno-octulosonate 8-phosphate => 3-Deoxy-D-manno-octulosonate. 3-Deoxy-D-manno-octulosonate 8-phosphate + H2O <=> 3-Deoxy-D-manno-octulosonate + Orthophosphate (R03350, EC 3.1.3.45). Catalysed by 3-deoxy-D-manno-octulosonate 8-phosphate phosphatase (KDO 8-P phosphatase): PG2T_12335.
(4) 3-Deoxy-D-manno-octulosonate => CMP-3-deoxy-D-manno-octulosonate. CTP + 3-Deoxy-D-manno-octulosonate <=> Diphosphate + CMP-3-deoxy-D-manno-octulosonate (R03351, EC 2.7.7.38). Catalysed by 3-deoxy-manno-octulosonate cytidylyltransferase (CMP-KDO synthetase): PG2T_04590.

## dTDP-L-Rha biosynthesis, Glc-1P => dTDP-L-Rha (module M00793, complete in this genome)
(1) D-Glucose 1-phosphate => dTDP-glucose. dTTP + D-Glucose 1-phosphate <=> Diphosphate + dTDP-glucose (R02328, EC 2.7.7.24). Catalysed by glucose-1-phosphate thymidylyltransferase: PG2T_06205.
(2) dTDP-glucose => dTDP-4-oxo-6-deoxy-D-glucose. dTDP-glucose <=> dTDP-4-oxo-6-deoxy-D-glucose + H2O (R06513, EC 4.2.1.46). Catalysed by dTDP-glucose 4,6-dehydratase: PG2T_06145.
(3) dTDP-4-oxo-6-deoxy-D-glucose <=> dTDP-4-dehydro-beta-L-rhamnose (R06514, EC 5.1.3.13). Catalysed by dTDP-4-dehydrorhamnose 3,5-epimerase: PG2T_06200.
(4) dTDP-4-dehydro-beta-L-rhamnose => dTDP-L-rhamnose. dTDP-L-rhamnose + NADP+ <=> dTDP-4-dehydro-beta-L-rhamnose + NADPH + H+ (R02777, EC 1.1.1.133). Catalysed by dTDP-4-dehydrorhamnose reductase: PG2T_06150.

## GDP-L-Fuc biosynthesis, GDP-Man => GDP-L-Fuc (module M01016, complete in this genome)
(1) GDP-mannose => GDP-4-dehydro-6-deoxy-D-mannose. GDP-mannose <=> GDP-4-dehydro-6-deoxy-D-mannose + H2O (R00888, EC 4.2.1.47). Catalysed by GDPmannose 4,6-dehydratase: PG2T_02080.
(2) GDP-4-dehydro-6-deoxy-D-mannose => GDP-L-fucose. GDP-L-fucose + NADP+ <=> GDP-4-dehydro-6-deoxy-D-mannose + NADPH + H+ (R05692, EC 1.1.1.271). Catalysed by GDP-L-fucose synthase: PG2T_02070.

## GDP-DDmanHep biosynthesis, sedoheptulose-7P => GDP-DDmanHep (module M01028, partly present)
(1) Sedoheptulose 7-phosphate <=> D-glycero-alpha-D-manno-Heptose 7-phosphate (R09769, EC 5.3.1.28). Catalysed by D-sedoheptulose 7-phosphate isomerase: PG2T_08615.
(2) D-glycero-alpha-D-manno-Heptose 7-phosphate => D-glycero-alpha-D-manno-Heptose 1,7-bisphosphate. Reaction R09770. No gene is listed for this step.
(3) D-glycero-alpha-D-manno-Heptose 1,7-bisphosphate => D-glycero-alpha-D-manno-Heptose 1-phosphate. D-glycero-alpha-D-manno-Heptose 1,7-bisphosphate + H2O <=> D-glycero-alpha-D-manno-Heptose 1-phosphate + Orthophosphate (R09771, EC 3.1.3.83). Catalysed by D-glycero-D-manno-heptose 1,7-bisphosphate phosphatase: PG2T_10165.
(4) D-glycero-alpha-D-manno-Heptose 1-phosphate => GDP-D-glycero-alpha-D-manno-heptose. Reaction R09772. No gene is listed for this step.

## UDP-GalNAcA biosynthesis, UDP-GlcNAc => UDP-GalNAcA (module M01036, partly present)
(1) UDP-N-acetyl-alpha-D-glucosamine => UDP-N-acetyl-2-amino-2-deoxy-D-glucuronate. UDP-N-acetyl-alpha-D-glucosamine + 2 NAD+ + H2O <=> UDP-N-acetyl-2-amino-2-deoxy-D-glucuronate + 2 NADH + 2 H+ (R00421, EC 1.1.1.136). Catalysed by UDP-N-acetyl-D-glucosamine/UDP-N-acetyl-D-galactosamine dehydrogenase: PG2T_10870.
(2) UDP-N-acetyl-2-amino-2-deoxy-D-glucuronate <=> UDP-N-acetyl-D-galactosaminuronic acid. Reaction R08706. No gene is listed for this step.
(3) From the substrate of step 1: UDP-N-acetyl-alpha-D-glucosamine => UDP-N-acetyl-D-galactosamine. Reaction R00418. No gene is listed for this step.
(4) UDP-N-acetyl-D-galactosamine => UDP-N-acetyl-D-galactosaminuronic acid. UDP-N-acetyl-D-galactosamine + 2 NAD+ + H2O <=> UDP-N-acetyl-D-galactosaminuronic acid + 2 NADH + 2 H+ (R06894, EC 1.1.1.-). Catalysed by UDP-N-acetyl-D-glucosamine/UDP-N-acetyl-D-galactosamine dehydrogenase: PG2T_10870.

## UDP-QuiNAc biosynthesis, UDP-GlcNAc => UDP-QuiNAc (module M01009, partly present)
(1) UDP-N-acetyl-alpha-D-glucosamine => UDP-2-acetamido-4-dehydro-2,6-dideoxyglucose. Reaction R10266. No gene is listed for this step.
(2) UDP-2-acetamido-4-dehydro-2,6-dideoxyglucose => UDP-2-acetamido-2,6-dideoxy-alpha-D-glucose. UDP-2-acetamido-4-dehydro-2,6-dideoxyglucose + NADPH + H+ <=> UDP-2-acetamido-2,6-dideoxy-alpha-D-glucose + NADP+ (R12556, EC 1.1.1.426). Catalysed by UDP-N-acetyl-alpha-D-quinovosamine dehydrogenase: PG2T_06260. Alternatively: UDP-2-acetamido-4-dehydro-2,6-dideoxyglucose + NADH + H+ <=> UDP-2-acetamido-2,6-dideoxy-alpha-D-glucose + NAD+ (R12760, EC 1.1.1.426). Catalysed by UDP-N-acetyl-alpha-D-quinovosamine dehydrogenase: PG2T_06260.

## Further reactions
UDP-glucose => UDP-glucuronate. UDP-glucose + H2O + 2 NAD+ <=> UDP-glucuronate + 2 NADH + 2 H+ (R00286, EC 1.1.1.22). Catalysed by UDPglucose 6-dehydrogenase: PG2T_13650.
D-Mannose 1-phosphate <=> GDP-mannose. GTP + D-Mannose 1-phosphate <=> Diphosphate + GDP-mannose (R00885, EC 2.7.7.13). Catalysed by mannose-1-phosphate guanylyltransferase / mannose-6-phosphate isomerase: PG2T_06275.
D-Glucose 1-phosphate <=> UDP-glucose. UTP + D-Glucose 1-phosphate <=> Diphosphate + UDP-glucose (R00289, EC 2.7.7.9). Catalysed by UTP--glucose-1-phosphate uridylyltransferase: PG2T_04055.
N-Acetyl-alpha-D-glucosamine 1-phosphate => UDP-N-acetyl-alpha-D-glucosamine. UTP + N-Acetyl-alpha-D-glucosamine 1-phosphate <=> Diphosphate + UDP-N-acetyl-alpha-D-glucosamine (R00416, EC 2.7.7.23). Catalysed by bifunctional UDP-N-acetylglucosamine pyrophosphorylase / glucosamine-1-phosphate N-acetyltransferase: glmU (PG2T_06065).

## Modules complete in this genome
CMP-KDO biosynthesis, ribulose-5P => CMP-KDO (M00063)
ADP-LDmanHep biosynthesis, sedoheptulose-7P => ADP-LDmanHep (M00064)
dTDP-L-Rha biosynthesis, Glc-1P => dTDP-L-Rha (M00793)
GDP-L-Fuc biosynthesis, GDP-Man => GDP-L-Fuc (M01016)
